Lipoprotein biosynthesis (diacylglyceryl transfer) in Blastococcus xanthinilyticus

Class: Protein modification. Proteins placed by automatic annotation (unreviewed entries).

Member: phosphatidylglycerol--prolipoprotein diacylglyceryl transferase (EC 2.5.1.145). Genes: lgt (BD833_11233, A0A5S5CPE5)
  L-cysteinyl-[prolipoprotein] + a 1,2-diacyl-sn-glycero-3-phospho-(1'-sn-glycerol) = an S-1,2-diacyl-sn-glyceryl-L-cysteinyl-[prolipoprotein] + sn-glycerol 1-phosphate + H(+) [RHEA:56712]
